Pathway: Selenocompound metabolism - Actinotignum urinale
KEGG pathway auu00450
Organism: Actinotignum urinale (Prokaryotes > Bacteria > Actinomycetota > Actinotignum)
Projected from a reference pathway through KEGG orthologs, so not all of it need apply to this organism.
Only part of this genome's gene assignments is listed here.
Class: Metabolism > Metabolism of other amino acids

[Reactions]
* L-Selenocysteine => L-Alanine + Hydrogen selenide. L-Selenocysteine + Reduced acceptor <=> Hydrogen selenide + L-Alanine + Acceptor (R03599, EC 4.4.1.16). Catalysed by cysteine desulfurase / selenocysteine lyase: CJ184_007350.
* Selenohomocysteine => L-Selenomethionine. Selenohomocysteine + 5-Methyltetrahydropteroyltri-L-glutamate <=> L-Selenomethionine + Tetrahydropteroyltri-L-glutamate (R09365, EC 2.1.1.14). Catalysed by 5-methyltetrahydropteroyltriglutamate--homocysteine methyltransferase: CJ184_003795, metE (CJ184_004480).
* L-Selenomethionine => Selenomethionyl-tRNA(Met). ATP + L-Selenomethionine + tRNA(Met) <=> AMP + Diphosphate + Selenomethionyl-tRNA(Met) (R04773, EC 6.1.1.10). Catalysed by methionyl-tRNA synthetase: metG (CJ184_004200).
* Selenite => Hydrogen selenide. Hydrogen selenide + 3 NADP+ + 3 H2O <=> Selenite + 3 NADPH + 5 H+ (R03596, EC 1.8.1.9). Catalysed by thioredoxin reductase (NADPH): trxB (CJ184_002915).
* Methylselenic acid => Methaneselenol. 2 NADPH + 2 H+ + Methylselenic acid <=> 2 NADP+ + 2 H2O + Methaneselenol (R09372, EC 1.8.1.9). Catalysed by thioredoxin reductase (NADPH): trxB.
